Coenzyme F0 biosynthesis in Streptomyces davaonensis JCM 4913

Class: Cofactor biosynthesis. Proteins placed by automatic annotation (unreviewed entries).

Member: 5-amino-6-(D-ribitylamino)uracil--L-tyrosine 4-hydroxyphenyl transferase (EC 2.5.1.147); 7,8-didemethyl-8-hydroxy-5-deazariboflavin synthase (EC 4.3.1.32). Genes: fbiC (BN159_5026, K4R8N6)
  5-amino-6-(D-ribitylamino)uracil + L-tyrosine + S-adenosyl-L-methionine = 5-amino-5-(4-hydroxybenzyl)-6-(D-ribitylimino)-5,6-dihydrouracil + 2-iminoacetate + 5'-deoxyadenosine + L-methionine + H(+) [RHEA:55200]
  5-amino-5-(4-hydroxybenzyl)-6-(D-ribitylimino)-5,6-dihydrouracil + S-adenosyl-L-methionine = 7,8-didemethyl-8-hydroxy-5-deazariboflavin + 5'-deoxyadenosine + L-methionine + NH4(+) + H(+) [RHEA:55204]
